indole glucosinolate activation (intact plant cell)

Organism: Zea mays CML103
Source: MaizeGDB_E2P2_CML103 E2P2 pathway table (computationally predicted pathway/genome database)
The source copy stores no step order; order and directions below are inferred from shared metabolites.

Identifier: PWYQT-4477
Synonyms: indole glucosinolate breakdown (intact plant cell); indole glucosinolate breakdown (the PEN2 pathway); glucosinolate activation; glucosinolate degradation
Pathway class: Glucosinolate Activation
Evidence in the reference record: experimental
References: PMID 19095900

Summary (from the reference record of this pathway):
Glucosinolates are beta-thio-glucosides. They are found prominently in the order Capparales, which includes cabbage, mustard, oilseed rape, broccoli, and the model plant Arabidopsis. In addition to be responsible for the typical sharp taste and odor of many glucosinolate-producing plants, glucosinolates play an important role in plant defense. In plant herbivore defense, upon insect chewing on the plant tissues, glucosinolates are hydrolyzed and broken down to toxic compounds by the myrosinase (beta-thioglucoside glucohydrolase) system. In this process, bioactive isothiocyanate, simple nitrile and epithionitrile are produced from aliphatic glucosinolates, whereas, only isothiocyante and simple nitrile are produced from indole glucosinolates [PMID 18346197]. Additionally, indole glucosinolates can be hydrolyzed in vivo in living plant cells by the specific myrosinase PEN2-dependent pathway. The hydrolysis products in the PEN2- pathway are different from the insect chewing induced indole glucosinolate degradation indole glucosinolate breakdown (insect chewing induced), and are found bioactive in broad-spectrum antifungal defense [PMID 19095900].

Reaction steps:
1. indolylmethylisothiocyanate + glutathione => indol-3-ylmethylisothiocyanate-glutathione (EC 2.5.1.18; RXNQT-4363)
   enzyme: glutathione transferase, encoded by Zm00021ab002900, Zm00021ab002910, Zm00021ab002920, Zm00021ab002930, Zm00021ab003120, Zm00021ab016890, Zm00021ab021430, Zm00021ab021450, Zm00021ab021460, Zm00021ab021470, Zm00021ab021480, Zm00021ab021490, Zm00021ab021500, Zm00021ab021510, Zm00021ab021520, Zm00021ab021560, Zm00021ab022350, Zm00021ab022370, Zm00021ab022400, Zm00021ab022410, Zm00021ab022430, Zm00021ab022460, Zm00021ab022480, Zm00021ab022500, Zm00021ab042790, Zm00021ab042800, Zm00021ab048670, Zm00021ab051170, Zm00021ab052390, Zm00021ab055280, Zm00021ab058850, Zm00021ab060350, Zm00021ab065670, Zm00021ab071800, Zm00021ab082640, Zm00021ab085400, Zm00021ab097990, Zm00021ab098030, Zm00021ab114590, Zm00021ab117830, Zm00021ab119270, Zm00021ab123260, Zm00021ab130730, Zm00021ab133130, Zm00021ab139100, Zm00021ab139360, Zm00021ab142060, Zm00021ab142070, Zm00021ab142080, Zm00021ab142090, Zm00021ab142110, Zm00021ab143120, Zm00021ab150850, Zm00021ab150910, Zm00021ab153650, Zm00021ab157990, Zm00021ab159020, Zm00021ab159880, Zm00021ab164370, Zm00021ab169350, Zm00021ab169390, Zm00021ab172100, Zm00021ab175760, Zm00021ab185240, Zm00021ab185290, Zm00021ab203140, Zm00021ab208100, Zm00021ab211100, Zm00021ab221570, Zm00021ab243490, Zm00021ab247680, Zm00021ab260160, Zm00021ab260670, Zm00021ab270100, Zm00021ab270650, Zm00021ab278900, Zm00021ab281560, Zm00021ab281630, Zm00021ab282050, Zm00021ab284080, Zm00021ab285550, Zm00021ab288820, Zm00021ab292640, Zm00021ab298700, Zm00021ab304720, Zm00021ab321040, Zm00021ab325870, Zm00021ab326880, Zm00021ab326890, Zm00021ab340280, Zm00021ab352040, Zm00021ab356040, Zm00021ab361770, Zm00021ab362100, Zm00021ab363060, Zm00021ab368600, Zm00021ab369410, Zm00021ab376320, Zm00021ab391090, Zm00021ab399830, Zm00021ab409510, Zm00021ab409520, Zm00021ab411520, Zm00021ab411530, Zm00021ab411540, Zm00021ab411550, Zm00021ab418910, Zm00021ab426340, Zm00021ab427440
2. indol-3-ylmethylisothiocyanate-[γ-Glu-Cys} + H2O => indol-3-ylmethylisothiocyanate-L-cysteine + L-glutamate (EC 3.4.19.13; RXN-19574)
   enzyme: glutathione gamma-glutamate hydrolase, encoded by Zm00021ab081290, Zm00021ab341850

Genes (111): Zm00021ab002900, Zm00021ab002910, Zm00021ab002920, Zm00021ab002930, Zm00021ab003120, Zm00021ab016890, Zm00021ab021430, Zm00021ab021450, Zm00021ab021460, Zm00021ab021470, Zm00021ab021480, Zm00021ab021490, Zm00021ab021500, Zm00021ab021510, Zm00021ab021520, Zm00021ab021560, Zm00021ab022350, Zm00021ab022370, Zm00021ab022400, Zm00021ab022410, Zm00021ab022430, Zm00021ab022460, Zm00021ab022480, Zm00021ab022500, Zm00021ab042790, Zm00021ab042800, Zm00021ab048670, Zm00021ab051170, Zm00021ab052390, Zm00021ab055280, Zm00021ab058850, Zm00021ab060350, Zm00021ab065670, Zm00021ab071800, Zm00021ab082640, Zm00021ab085400, Zm00021ab097990, Zm00021ab098030, Zm00021ab114590, Zm00021ab117830, Zm00021ab119270, Zm00021ab123260, Zm00021ab130730, Zm00021ab133130, Zm00021ab139100, Zm00021ab139360, Zm00021ab142060, Zm00021ab142070, Zm00021ab142080, Zm00021ab142090, Zm00021ab142110, Zm00021ab143120, Zm00021ab150850, Zm00021ab150910, Zm00021ab153650, Zm00021ab157990, Zm00021ab159020, Zm00021ab159880, Zm00021ab164370, Zm00021ab169350, Zm00021ab169390, Zm00021ab172100, Zm00021ab175760, Zm00021ab185240, Zm00021ab185290, Zm00021ab203140, Zm00021ab208100, Zm00021ab211100, Zm00021ab221570, Zm00021ab243490, Zm00021ab247680, Zm00021ab260160, Zm00021ab260670, Zm00021ab270100, Zm00021ab270650, Zm00021ab278900, Zm00021ab281560, Zm00021ab281630, Zm00021ab282050, Zm00021ab284080, Zm00021ab285550, Zm00021ab288820, Zm00021ab292640, Zm00021ab298700, Zm00021ab304720, Zm00021ab321040, Zm00021ab325870, Zm00021ab326880, Zm00021ab326890, Zm00021ab340280, Zm00021ab352040, Zm00021ab356040, Zm00021ab361770, Zm00021ab362100, Zm00021ab363060, Zm00021ab368600, Zm00021ab369410, Zm00021ab376320, Zm00021ab391090, Zm00021ab399830, Zm00021ab409510, Zm00021ab409520, Zm00021ab411520, Zm00021ab411530, Zm00021ab411540, Zm00021ab411550, Zm00021ab418910, Zm00021ab426340, Zm00021ab427440, Zm00021ab081290, Zm00021ab341850
